Organism: Exilibacterium tricleocarpae. Proteins placed by automatic annotation (unreviewed entries).

Sub-pathway: (S)-malate from isocitrate
Step 2 of 2: malate synthase (EC 2.3.3.9). Genes: glcB (FKG94_17695, A0A545T8H7)
  glyoxylate + acetyl-CoA + H2O = (S)-malate + CoA + H(+) [RHEA:18181]

Pathway: glyoxylate cycle (carbohydrate metabolism) in Exilibacterium tricleocarpae.
